Cysteine Metabolism in Zhouia amylolytica CGMCC 1 6114
Subsystem of EMBL GEMs Zhouia amylolytica CGMCC 1 6114, a genome-scale metabolic model of Zhouia amylolytica CGMCC 1 6114. It holds 13 reactions and 21 genes.
The model file names no subsystems; reactions are grouped by the subsystem or pathway that their identifiers have in BiGG, VMH, KEGG or MetaCyc, so a group may be only a fragment of its pathway.

1. Alanyl aminopeptidase (cys-gly), EC 3.4.13.18
   Cys-Gly + H2O => L-Cysteine + Glycine  (cytosol)
   Genes: WP_038265141.1 or WP_074977350.1 or WP_074977366.1

2. Cysteine Desulfhydrase, EC 4.4.1.8
   L-Cysteine + H2O => Hydrogen sulfide + Ammonium + Pyruvate  (cytosol)
   Genes: WP_038266432.1 or WP_074978205.1 or WP_074980217.1

3. Cysteine synthase, EC 2.5.1.65
   O-Acetyl-L-serine + Hydrogen sulfide => Acetate + L-Cysteine + H+  (cytosol)
   Genes: WP_038263487.1 or WP_038266436.1 or WP_074979372.1

4. Cysteine desulfurase
   L-Cysteine => L-Alanine + Sulfur  (cytosol)
   Genes: WP_038265141.1

5. Cysteine transaminase, EC 2.6.1.3
   2-Oxoglutarate + L-Cysteine <=> L-Glutamate + Mercaptopyruvate  (cytosol)
   Genes: WP_074977474.1

6. Sulfate adenyltransferase, EC 2.7.7.4
   ATP + GTP + H2O + Sulfate => Adenosine 5'-phosphosulfate + GDP + Phosphate + Diphosphate  (cytosol)
   Genes: WP_038261277.1 or (WP_074978899.1 and WP_074978901.1)

7. Adenylyl-sulfate kinase, EC 2.7.1.25
   Adenosine 5'-phosphosulfate + ATP => ADP + H+ + 3'-Phosphoadenylyl sulfate  (cytosol)
   Genes: WP_083425979.1 or (WP_074978899.1 and WP_074978901.1)

8. Phosphoadenylyl-sulfate reductase (thioredoxin), EC 1.8.4.8
   3'-Phosphoadenylyl sulfate + Reduced thioredoxin => 2 H+ + Adenosine 3',5'-bisphosphate + Sulfite + Oxidized thioredoxin  (cytosol)
   Genes: WP_038268718.1 or WP_074978897.1 or (WP_038266844.1 and WP_074978897.1) or (WP_038268718.1 and WP_074978897.1) or (WP_074978897.1 and WP_074979274.1)

9. 3',5'-bisphosphate nucleotidase, EC 3.1.3.7
   H2O + Adenosine 3',5'-bisphosphate => AMP + Phosphate  (cytosol)
   Genes: WP_038268927.1

10. Sulfite reductase  NADPH2, EC 1.8.1.2
   5 H+ + 3 NADPH + Sulfite => 3 H2O + Hydrogen sulfide + 3 NADP+  (cytosol)

11. Serine O-acetyltransferase, EC 2.3.1.30
   Acetyl-CoA + L-Serine <=> O-Acetyl-L-serine + CoA  (cytosol)
   Genes: WP_038263004.1 or WP_038263855.1

12. O-acetyl-L-serine sulfhydrylase, EC 2.5.1.47
   O-Acetyl-L-serine + Thiosulfate => Acetate + S-Sulfo-L-cysteine  (cytosol)
   Genes: WP_074979372.1

13. S-sulfo-L-cysteine sulfite lyase
   2 Reduced glutathione + S-Sulfo-L-cysteine => L-Cysteine + Oxidized glutathione + H+ + Sulfite  (cytosol)

Genes: WP_083425979.1, WP_074978899.1, WP_074978901.1, WP_038265141.1, WP_074977350.1, WP_074977366.1, WP_038268927.1, WP_038266432.1, WP_074978205.1, WP_074980217.1, WP_038263487.1, WP_038266436.1, WP_074979372.1, WP_074977474.1, WP_038268718.1, WP_074978897.1, WP_038266844.1, WP_074979274.1, WP_038261277.1, WP_038263004.1, WP_038263855.1